CTP biosynthesis via de novo pathway in Knoellia koreensis

Class: Pyrimidine metabolism. Proteins placed by automatic annotation (unreviewed entries).

Sub-pathway: UDP from UMP (UMPK route)
Step 1 of 1: UMP kinase (EC 2.7.4.22). Genes: pyrH (HJG52_05965, A0A849HGZ4)
  UMP + ATP = UDP + ADP [RHEA:24400]

Sub-pathway: CTP from UDP
Step 2 of 2: CTP synthase (glutamine hydrolyzing) (EC 6.3.4.2). Genes: pyrG (HJG52_01610, A0A849HBB4)
  UTP + L-glutamine + ATP + H2O = CTP + L-glutamate + ADP + phosphate + 2 H(+) [RHEA:26426]
  UTP + NH4(+) + ATP = CTP + ADP + phosphate + 2 H(+) [RHEA:16597]
  L-glutamine + H2O = L-glutamate + NH4(+) [RHEA:15889]
